Small cell lung cancer - Eulemur rufifrons (Bennett's brown lemur)
KEGG pathway eruf05222
Organism: Eulemur rufifrons (Bennett's brown lemur) (Eukaryotes > Animals > Mammals > Primates)
Genes are placed on KEGG's reference pathway by orthology. The organism may not use every step.
Only part of this genome's gene assignments is listed here.
Class: Human Diseases > Cancer: specific types

Interactions and regulation (reference wiring, genes placed by orthology):
  Retinoate/9-cis-Retinoic acid has lost its interaction with the complex of RXRA/RXRB/RXRG + RARB.
  BCL2 inhibits BAX.
  TP53 has lost its interaction with CDKN1A, GADD45G/GADD45A/GADD45B, BAX, BAK1, DDB2 and POLK.
  APAF1 has lost its interaction with CASP9.
  CASP9 has lost its interaction with CASP3.
  E2F1/E2F2/E2F3 dissociates from RB1.
  The complex of MAX + MYC induces expression of the complex of CDK4/CDK6 + CCND1 and CKS2/CKS1B.
  The complex of MAX + MYC inhibits ZBTB17.
  ZBTB17 induces expression of 138387323 [CDKN2B].
  138387323 [CDKN2B] inhibits the complex of CDK4/CDK6 + CCND1.
  The complex of CDK4/CDK6 + CCND1 phosphorylates RB1.
  CKS2/CKS1B activates SKP2.
  SKP2 inhibits CDKN1B.
  CDKN1B inhibits the complex of CCNE1/CCNE2 + CDK2.
  The complex of CCNE1/CCNE2 + CDK2 phosphorylates RB1.
  LAMC1 group (LAMC1, LAMB1, LAMA1, LAMA2, FN1, COL4A6, COL4A5, COL4A2, COL4A1, COL4A3, COL4A4, LAMA3, LAMA5, LAMA4, LAMB2, LAMB3, LAMB4, LAMC2, LAMC3, 138378444 [COL4A], 138385884 [COL4A]) activates the complex of ITGB1 + ITGA2B group (ITGA2B, ITGA2, ITGA3, ITGA6, ITGAV).
  The complex of ITGB1 + ITGA2B group activates PTK2.
  PTK2 activates PIK3CA group (PIK3CA, PIK3CB, PIK3CD, PIK3R2, PIK3R1, 138390622 [PIK3R1_2_3]).
  PIK3CA group is linked to AKT2/AKT3/AKT1 via Phosphatidylinositol-3,4,5-trisphosphate.
  AKT2/AKT3/AKT1 activates CHUK/IKBKB/IKBKG by phosphorylation.
  CHUK/IKBKB/IKBKG phosphorylates NFKBIA.
  NFKBIA dissociates from NFKB1/RELA.
  NFKB1/RELA induces expression of CCND1, BIRC2 group (BIRC2, BIRC3, XIAP, BIRC7), BCL2L1/138378486 [BCL2L1], TRAF1 group (TRAF1, TRAF2, TRAF3, TRAF6, TRAF4, TRAF5), PTGS2 and NOS2.
  PTEN has lost its interaction with Phosphatidylinositol-3,4,5-trisphosphate.

Genes:
  PIK3CA (138386476): phosphatidylinositol-4,5-bisphosphate 3-kinase catalytic subunit alpha/beta/delta [K00922; EC 2.7.1.153]
  PIK3CB (138386643): phosphatidylinositol-4,5-bisphosphate 3-kinase catalytic subunit alpha/beta/delta [K00922; EC 2.7.1.153]
  PIK3CD (138390436): phosphatidylinositol-4,5-bisphosphate 3-kinase catalytic subunit alpha/beta/delta [K00922; EC 2.7.1.153]
  PTEN (138375975): phosphatidylinositol-3,4,5-trisphosphate 3-phosphatase and dual-specificity protein phosphatase PTEN [K01110; EC 3.1.3.16, 3.1.3.48, 3.1.3.67]
  FHIT (138385850): bis(5'-adenosyl)-triphosphatase [K01522; EC 3.6.1.29]
  138396801: bis(5'-adenosyl)-triphosphatase [K01522; EC 3.6.1.29]
  APAF1 (138397488): apoptotic protease-activating factor [K02084]
  CDK4 (138396296): cyclin-dependent kinase 4 [K02089; EC 2.7.11.22]
  CDK6 (138377191): cyclin-dependent kinase 6 [K02091; EC 2.7.11.22]
  BAX (138374713): apoptosis regulator BAX [K02159]
  BCL2 (138383246): apoptosis regulator Bcl-2 [K02161]
  CASP3 (138399057): caspase 3 [K02187; EC 3.4.22.56]
  CDK2 (138396388): cyclin-dependent kinase 2 [K02206; EC 2.7.11.22]
  CKS2 (138387116): cyclin-dependent kinase regulatory subunit CKS1 [K02219]
  CKS1B (138390808): cyclin-dependent kinase regulatory subunit CKS1 [K02219]
  NFKB1 (138394013): nuclear factor NF-kappa-B p105 subunit [K02580]
  PIK3R2 (138388382): phosphoinositide-3-kinase regulatory subunit alpha/beta/delta [K02649]
  138390622: phosphoinositide-3-kinase regulatory subunit alpha/beta/delta [K02649]
  PIK3R1 (138398271): phosphoinositide-3-kinase regulatory subunit alpha/beta/delta [K02649]
  TRAF1 (138387529): TNF receptor-associated factor 1 [K03172]
  TRAF2 (138388576): TNF receptor-associated factor 2 [K03173; EC 2.3.2.27]
  TRAF3 (138396692): TNF receptor-associated factor 3 [K03174]
  TRAF6 (138384344): TNF receptor-associated factor 6 [K03175; EC 2.3.2.27]
  POLK (138398430): DNA polymerase kappa [K03511; EC 2.7.7.7]
  SKP2 (138398096): F-box and leucine-rich repeat protein 1 (S-phase kinase-associated protein 2) [K03875]
  MYC (138381280): Myc proto-oncogene protein [K04377]
  CASP9 (138389168): caspase 9 [K04399; EC 3.4.22.62]
  GADD45G (138387117): growth arrest and DNA-damage-inducible protein [K04402]
  GADD45A (138389590): growth arrest and DNA-damage-inducible protein [K04402]
  GADD45B (138402112): growth arrest and DNA-damage-inducible protein [K04402]
  TP53 (138391902): tumor protein p53 [K04451]
  MAX (138395126): Max protein [K04453]
  AKT2 (138374757): RAC serine/threonine-protein kinase [K04456; EC 2.7.11.1]
  AKT3 (138393399): RAC serine/threonine-protein kinase [K04456; EC 2.7.11.1]
  AKT1 (138396936): RAC serine/threonine-protein kinase [K04456; EC 2.7.11.1]
  CHUK (138376631): inhibitor of nuclear factor kappa-B kinase subunit alpha [K04467; EC 2.7.11.10]
  CCND1 (138385387): G1/S-specific cyclin-D1 [K04503]
  138378486: Bcl-2-like 1 (apoptosis regulator Bcl-X) [K04570]
  BCL2L1 (138400811): Bcl-2-like 1 (apoptosis regulator Bcl-X) [K04570]
  138387323: cyclin-dependent kinase inhibitor 2B [K04685]
  XIAP (138378043): E3 ubiquitin-protein ligase XIAP [K04725; EC 2.3.2.27]
  NFKBIA (138378882): NF-kappa-B inhibitor alpha [K04734]
  RELA (138385332): transcription factor p65 [K04735]
  LAMC1 (138375844): laminin, gamma 1 [K05635]
  LAMB1 (138377048): laminin, beta 1 [K05636]
  LAMA1 (138383188): laminin, alpha 1/2 [K05637]
  LAMA2 (138396065): laminin, alpha 1/2 [K05637]
  FN1 (138391457): fibronectin 1 [K05717]
  ITGB1 (138375272): integrin beta 1 [K05719]
  PTK2 (138382002): focal adhesion kinase 1 [K05725; EC 2.7.10.2]
  138378444: collagen type IV alpha [K06237]
  COL4A6 (138378914): collagen type IV alpha [K06237]
  COL4A5 (138379076): collagen type IV alpha [K06237]
  COL4A2 (138382943): collagen type IV alpha [K06237]
  COL4A1 (138382945): collagen type IV alpha [K06237]
  138385884: collagen type IV alpha [K06237]
  COL4A3 (138387181): collagen type IV alpha [K06237]
  COL4A4 (138387186): collagen type IV alpha [K06237]
  LAMA3 (138383480): laminin, alpha 3/5 [K06240]
  LAMA5 (138400746): laminin, alpha 3/5 [K06240]
  LAMA4 (138395914): laminin, alpha 4 [K06241]
  LAMB2 (138388157): laminin, beta 2 [K06243]
  LAMB3 (138375646): laminin, beta 3 [K06244]
  LAMB4 (138377138): laminin, beta 4 [K06245]
  LAMC2 (138375604): laminin, gamma 2 [K06246]
  LAMC3 (138387635): laminin, gamma 3 [K06247]
  ITGA2B (138392178): integrin alpha 2B [K06476]
  ITGA2 (138398021): integrin alpha 2 [K06481]
  ITGA3 (138391472): integrin alpha 3 [K06482]
  ITGA6 (138385170): integrin alpha 6 [K06485]
  ITGAV (138397425): integrin alpha V [K06487]
  RB1 (138382728): retinoblastoma-associated protein [K06618]
  E2F3 (138399182): transcription factor E2F3 [K06620]
  CDKN1B (138396348): cyclin-dependent kinase inhibitor 1B [K06624]
  CDKN1A (138395295): cyclin-dependent kinase inhibitor 1A [K06625]
  CCNE1 (138374388): G1/S-specific cyclin-E1 [K06626]
  CCNE2 (138381744): G1/S-specific cyclin-E1 [K06626]
  IKBKB (138393648): inhibitor of nuclear factor kappa-B kinase subunit beta [K07209; EC 2.7.11.10]
  IKBKG (138378585): inhibitor of nuclear factor kappa-B kinase subunit gamma [K07210]
  RXRA (138388547): retinoid X receptor alpha [K08524]
  RXRB (138395866): retinoid X receptor beta [K08525]
  RXRG (138390218): retinoid X receptor gamma [K08526]
  RARB (138388070): retinoic acid receptor beta [K08528]
  E2F2 (138389231): transcription factor E2F2 [K09389]
  TRAF4 (138391323): TNF receptor-associated factor 4 [K09848]
  TRAF5 (138375636): TNF receptor-associated factor 5 [K09849]
  DDB2 (138385266): DNA damage-binding protein 2 [K10140]
  ZBTB17 (138390469): zinc finger and BTB domain-containing protein 17 [K10500]
  PTGS2 (138375667): prostaglandin-endoperoxide synthase 2 [K11987; EC 1.14.99.1]
  NOS2 (138391341): nitric-oxide synthase, inducible [K13241; EC 1.14.13.39]
  BAK1 (138395333): Bcl-2 homologous antagonist/killer [K14021]
  BIRC2 (138383891): baculoviral IAP repeat-containing protein 2/3 [K16060]
  BIRC3 (138383892): baculoviral IAP repeat-containing protein 2/3 [K16060]
  BIRC7 (138400767): baculoviral IAP repeat-containing protein 7/8 [K16061]
  E2F1 (138400878): transcription factor E2F1 [K17454]
